Organism: Microbulbifer agarilyticus. Proteins placed by automatic annotation (unreviewed entries).

Member: UDP-glucose 4-epimerase (EC 5.1.3.2). Genes: Mag101_02065 (A0A1Q2M1I8)
  UDP-alpha-D-glucose = UDP-alpha-D-galactose [RHEA:22168]

Pathway: galactose metabolism (carbohydrate metabolism) in Microbulbifer agarilyticus.
